# Photosynthesis > calvin cycle > ribulose-1,5-bisphosphat carboxylase/oxygenase (RuBisCo) activity > RuBisCo assembly > CPN60 chaperonin heterodimer > subunit alpha

Organism: Lupinus albus
Source: MapMan bin assignment (PLAZA 5.0)

Genes assigned to this bin (3):
- Lalb_Chr16g0385191
- Lalb_Chr19g0137081
- Lalb_Chr01g0004471

Identifier: 1.2.1.2.1.1
Parent bin: Photosynthesis > calvin cycle > ribulose-1,5-bisphosphat carboxylase/oxygenase (RuBisCo) activity > RuBisCo assembly > CPN60 chaperonin heterodimer
